Organism: Sipha flava. Proteins placed by automatic annotation (unreviewed entries).

Other members. Genes: LOC112686129 (A0A2S2PXT9), LOC112693390 (A0A8B8GML5)

Pathway: GDP-L-fucose biosynthesis via de novo pathway (nucleotide-sugar biosynthesis) in Sipha flava.
